# Carbohydrate metabolism > starch metabolism > biosynthesis > starch synthase activities > starch synthase (SSI)

Organism: Saccharum spontaneum
Source: MapMan bin assignment (PLAZA 5.0)

Genes assigned to this bin (1):
- Sspon.08G0014350-1A

Identifier: 3.2.2.4.1
Parent bin: Carbohydrate metabolism > starch metabolism > biosynthesis > starch synthase activities
